# Starch and sucrose metabolism - Fusobacterium vincentii 3_1_36A2
KEGG pathway fnc00500
Organism: Fusobacterium vincentii 3_1_36A2 (Prokaryotes > Bacteria > Fusobacteriota > Fusobacterium)
Genes are placed on KEGG's reference pathway by orthology. The organism may not use every step.
Class: Metabolism > Carbohydrate metabolism

Glycogen biosynthesis, glucose-1P => glycogen/starch (module M00854, complete in this genome):
1. D-Glucose 1-phosphate => UDP-glucose. UTP + D-Glucose 1-phosphate <=> Diphosphate + UDP-glucose (R00289, EC 2.7.7.9). Catalysed by UTP--glucose-1-phosphate uridylyltransferase: HMPREF0946_00719.
2. UDP-glucose => Amylose. Reaction R00292. No gene is listed for this step.
3. From the substrate of step 1: D-Glucose 1-phosphate => ADP-glucose. ATP + D-Glucose 1-phosphate <=> Diphosphate + ADP-glucose (R00948, EC 2.7.7.27). Catalysed by glucose-1-phosphate adenylyltransferase: HMPREF0946_00329, HMPREF0946_00330.
4. ADP-glucose => Amylose. ADP-glucose + Amylose <=> ADP + Amylose (R02421, EC 2.4.1.21). Catalysed by starch synthase: HMPREF0946_00328.
5. Amylose <=> Starch (R02110, EC 2.4.1.18). Catalysed by 1,4-alpha-glucan branching enzyme: HMPREF0946_00331.

Glycogen degradation, glycogen => glucose-6P (module M00855, partly present):
1. Starch => D-Glucose 1-phosphate. Starch + Orthophosphate <=> Amylose + D-Glucose 1-phosphate (R02111, EC 2.4.1.1). Catalysed by glycogen phosphorylase: HMPREF0946_00332; 4-alpha-glucanotransferase: HMPREF0946_00333.
2. D-Glucose 1-phosphate <=> D-Glucose 6-phosphate (R08639, EC 5.4.2.2). Catalysed by phosphoglucomutase: HMPREF0946_00100.

Further reactions:
  Starch => Maltodextrin. Starch + n H2O <=> (n+1) Maltodextrin (R11261, EC 3.2.1.68). Catalysed by isoamylase: HMPREF0946_00280.
  D-Glucose => D-Glucose 6-phosphate. ATP + D-Glucose <=> ADP + D-Glucose 6-phosphate (R00299, EC 2.7.1.2). Catalysed by glucokinase: HMPREF0946_00610.
  D-Glucose 6-phosphate <=> D-Fructose 6-phosphate (R00771, EC 5.3.1.9). Catalysed by glucose-6-phosphate isomerase: HMPREF0946_01935.
  alpha,alpha-Trehalose => alpha,alpha'-Trehalose 6-phosphate. alpha,alpha-Trehalose + Protein N(pi)-phospho-L-histidine <=> alpha,alpha'-Trehalose 6-phosphate + Protein histidine (R02780, EC 2.7.1.201). Catalysed by sugar PTS system EIIA component: HMPREF0946_00388.
  Maltose => Maltose 6'-phosphate. Protein N(pi)-phospho-L-histidine + Maltose <=> Protein histidine + Maltose 6'-phosphate (R04111, EC 2.7.1.208). Catalysed by sugar PTS system EIIA component: HMPREF0946_00388.
  Maltose => D-Glucose + Amylose. Amylose + n D-Glucose <=> n Maltose (R05196, EC 2.4.1.25). Catalysed by 4-alpha-glucanotransferase: HMPREF0946_00333.

Modules complete in this genome:
  Glycogen biosynthesis, glucose-1P => glycogen/starch (M00854)
